Pathway: Steroid degradation - Legionella waltersii
KEGG pathway lwa00984
Organism: Legionella waltersii (Prokaryotes > Bacteria > other Gammaproteobacteria > Legionella)
Derived from the reference map by orthology, which does not show that the pathway is active here.
Class: Metabolism > Xenobiotics biodegradation and metabolism

## Reactions
- 3-[(3aS,4S,5R,7aS)-5-Hydroxy-7a-methyl-1-oxooctahydro-1H-inden-4-yl]-3-oxopropanoyl-CoA => Acetyl-CoA + (3aS,4S,5R,7aS)-5-Hydroxy-7a-methyl-1-oxooctahydro-1H-indene-4-carboxyl-CoA. 3-[(3aS,4S,5R,7aS)-5-Hydroxy-7a-methyl-1-oxooctahydro-1H-inden-4-yl]-3-oxopropanoyl-CoA + CoA <=> (3aS,4S,5R,7aS)-5-Hydroxy-7a-methyl-1-oxooctahydro-1H-indene-4-carboxyl-CoA + Acetyl-CoA (R13479, EC 2.3.1.16). Catalysed by acetyl-CoA acyltransferase: pcaF_1 (SAMEA4504053_1530).
- 9-Carboxy-6-methyl-3,7-dioxononanoyl-CoA => Acetyl-CoA + 7-Carboxy-4-methyl-5-oxoheptanoyl-CoA. 9-Carboxy-6-methyl-3,7-dioxononanoyl-CoA + CoA <=> 7-Carboxy-4-methyl-5-oxoheptanoyl-CoA + Acetyl-CoA (R13483, EC 2.3.1.16). Catalysed by acetyl-CoA acyltransferase: pcaF_1.
- 3,24-Dioxocholest-4-en-26-oyl-CoA => Propanoyl-CoA + 3-Oxochol-4-en-24-oyl-CoA. 3,24-Dioxocholest-4-en-26-oyl-CoA + CoA <=> 3-Oxochol-4-en-24-oyl-CoA + Propanoyl-CoA (R13467, EC 2.3.1.16). Catalysed by acetyl-CoA acyltransferase: pcaF_1.
- 3,22-Dioxochol-4-en-24-oyl-CoA => Acetyl-CoA + 3-Oxopregnene-20-carboxyl-CoA. 3,22-Dioxochol-4-en-24-oyl-CoA + CoA <=> 3-Oxopregnene-20-carboxyl-CoA + Acetyl-CoA (R13471, EC 2.3.1.16). Catalysed by acetyl-CoA acyltransferase: pcaF_1.

## Compounds on the reference map, across all species
Pyruvate; Acetyl-CoA; Succinyl-CoA; Propanoyl-CoA; Cholesterol; Androstenedione; Propanal; Testosterone; Cholest-4-en-3-one; 5alpha-Androstane-3,17-dione; Dehydroepiandrosterone; 3,4-Dihydroxy-9,10-secoandrosta-1,3,5(10)-triene-9,17-dione; 3-Hydroxy-5,9,17-trioxo-4,5:9,10-disecoandrosta-1(10),2-dien-4-oate; 4-Hydroxy-2-oxohexanoic acid; Epiandrosterone; 2-Hydroxy-cis-hex-2,4-dienoate; 9alpha-Hydroxyandrosta-1,4-diene-3,17-dione; 3-Hydroxy-9,10-secoandrosta-1,3,5(10)-triene-9,17-dione; Androsta-1,4-diene-3,17-dione; 3-[(3aS,4S,7aS)-7a-Methyl-1,5-dioxo-octahydro-1H-inden-4-yl]propanoate; 5-Androstene-3,17-dione; 3-[(3aS,4S,7aS)-7a-Methyl-1,5-dioxo-octahydro-1H-inden-4-yl]propanoyl-CoA; (25R)-3-Oxocholest-4-en-26-oate; (25S)-3-Oxocholest-4-en-26-oyl-CoA; Delta4-Dafachronic acid; 3-Oxochol-4-en-24-oyl-CoA; 3-[(3aS,4S,5R,7aS)-5-Hydroxy-7a-methyl-1-oxooctahydro-1H-inden-4-yl]propanoyl-CoA; (2E)-3-[(3aS,4S,5R,7aS)-5-Hydroxy-7a-methyl-1-oxooctahydro-1H-inden-4-yl]prop-2-enoyl-CoA; 3-[(3aS,4S,5R,7aS)-5-Hydroxy-7a-methyl-1-oxooctahydro-1H-inden-4-yl]-3-hydroxypropanoyl-CoA; 3-[(3aS,4S,5R,7aS)-5-Hydroxy-7a-methyl-1-oxooctahydro-1H-inden-4-yl]-3-oxopropanoyl-CoA; (3aS,4S,5R,7aS)-5-Hydroxy-7a-methyl-1-oxooctahydro-1H-indene-4-carboxyl-CoA; (7aS)-7a-Methyl-1,5-dioxo-2,3,5,6,7,7a-hexahydro-1H-indene-4-carboxyl-CoA; 3-Oxocholest-4,24-dien-26-oyl-CoA; (25R)-3-Oxocholest-4-en-26-oyl-CoA; 24-Hydroxy-3-oxocholest-4-en-26-oyl-CoA; 3,24-Dioxocholest-4-en-26-oyl-CoA; 3-Oxochol-4,22-dien-24-oyl-CoA; (22S)-Hydroxy-3-oxochol-4-en-24-oyl-CoA; 3,22-Dioxochol-4-en-24-oyl-CoA; 3-Oxopregnene-20-carboxyl-CoA; 3-Oxo-4,17-pregnadiene-20-carboxyl-CoA; 17-Hydroxy-3-oxo-4-pregnene-20-carboxyl-CoA; (3R)-2-(2-carboxyethyl)-3-methyl-6-oxocyclohex-1-ene-1-carboxyl-CoA; 9-Carboxy-6-methyl-3,7-dioxononanoyl-CoA; 7-Carboxy-4-methyl-5-oxoheptanoyl-CoA; (2E)-7-Carboxy-4-methyl-5-oxohept-2-enoyl-CoA; 7-Carboxy-3-hydroxy-4-methyl-5-oxoheptanoyl-CoA; 7-Carboxy-4-methyl-3,5-dioxoheptanoyl-CoA; 5-Carboxy-2-methyl-3-oxopentanoyl-CoA

## Related pathways
- Glycolysis / Gluconeogenesis; Citrate cycle (TCA cycle); Propanoate metabolism
